Organism: Streptomyces adustus. Proteins placed by automatic annotation (unreviewed entries).

Other members. Genes: FNH09_37345 (A0A5N8VN44), FNH09_41945 (A0A5N8VQI5)

Pathway: protein glycosylation (protein modification) in Streptomyces adustus.
